Organism: Capsella grandiflora
Source: PlantRegMap
Method: promoter scan with the factor's binding motif, no further support

Genes with the motif in their promoter (202):
Cagra.0003s0006, Cagra.0003s0025, Cagra.0026s0074, Cagra.0050s0092, Cagra.0050s0119, Cagra.0053s0004, Cagra.0053s0024, Cagra.0084s0026, Cagra.0084s0053, Cagra.0086s0007, Cagra.0086s0009, Cagra.0096s0084, Cagra.0157s0001, Cagra.0158s0001, Cagra.0216s0002, Cagra.0248s0135, Cagra.0255s0011, Cagra.0301s0065, Cagra.0301s0102, Cagra.0352s0005, Cagra.0380s0030, Cagra.0380s0064, Cagra.0444s0003, Cagra.0483s0048, Cagra.0483s0057,
Cagra.0495s0024, Cagra.0495s0025, Cagra.0503s0007, Cagra.0568s0095, Cagra.0568s0137, Cagra.0568s0173, Cagra.0569s0013, Cagra.0578s0009, Cagra.0596s0013, Cagra.0605s0010, Cagra.0609s0002, Cagra.0612s0016, Cagra.0645s0011, Cagra.0664s0054, Cagra.0666s0040, Cagra.0686s0020, Cagra.0690s0011, Cagra.0690s0012, Cagra.0690s0029, Cagra.0691s0007, Cagra.0698s0009, Cagra.0701s0008, Cagra.0706s0004, Cagra.0712s0014, Cagra.0716s0009,
Cagra.0787s0005, Cagra.0796s0015, Cagra.0836s0003, Cagra.0839s0001, Cagra.0884s0008, Cagra.0888s0028, Cagra.0888s0029, Cagra.0891s0051, Cagra.0891s0052, Cagra.0952s0004, Cagra.0982s0002, Cagra.1008s0004, Cagra.10427s0018, Cagra.1062s0013, Cagra.10644s0001, Cagra.10869s0004, Cagra.11026s0002, Cagra.11220s0006, Cagra.1125s0019, Cagra.1138s0001, Cagra.11502s0008, Cagra.1157s0028, Cagra.1189s0006, Cagra.1189s0034, Cagra.1201s0001,
Cagra.12043s0001, Cagra.1225s0100, Cagra.1225s0108, Cagra.1262s0033, Cagra.13063s0001, Cagra.1317s0011, Cagra.13389s0001, Cagra.13596s0001, Cagra.1361s0025, Cagra.1365s0047, Cagra.1365s0105, Cagra.1365s0109, Cagra.13768s0007, Cagra.13768s0008, Cagra.1383s0016, Cagra.1383s0017, Cagra.13895s0001, Cagra.13895s0002, Cagra.1398s0026, Cagra.14155s0001, Cagra.1418s0009, Cagra.14794s0003, Cagra.15158s0003, Cagra.1561s0046, Cagra.1561s0062,
Cagra.1562s0036, Cagra.1582s0026, Cagra.1629s0087, Cagra.1637s0012, Cagra.1655s0009, Cagra.1655s0015, Cagra.1655s0037, Cagra.1671s0207, Cagra.1671s0314, Cagra.1695s0024, Cagra.1696s0035, Cagra.1696s0036, Cagra.1725s0018, Cagra.1725s0019, Cagra.1725s0047, Cagra.1725s0060, Cagra.1725s0082, Cagra.1734s0001, Cagra.1772s0026, Cagra.1850s0020, Cagra.1873s0012, Cagra.18742s0003, Cagra.19206s0002, Cagra.1952s0028, Cagra.1968s0009,
Cagra.19778s0002, Cagra.2007s0036, Cagra.2007s0050, Cagra.20712s0001, Cagra.2097s0024, Cagra.2179s0009, Cagra.2179s0051, Cagra.2235s0017, Cagra.2236s0013, Cagra.2238s0064, Cagra.2238s0073, Cagra.22984s0001, Cagra.2306s0009, Cagra.2310s0019, Cagra.2310s0020, Cagra.2350s0046, Cagra.2350s0074, Cagra.2356s0001, Cagra.24344s0001, Cagra.2438s0046, Cagra.2440s0001, Cagra.2460s0034, Cagra.24647s0001, Cagra.2519s0048, Cagra.25202s0001,
Cagra.2613s0001, Cagra.26148s0001, Cagra.2622s0050, Cagra.27230s0001, Cagra.27443s0001, Cagra.2762s0001, Cagra.2767s0005, Cagra.2826s0006, Cagra.2849s0007, Cagra.29065s0001, Cagra.3138s0009, Cagra.3145s0007, Cagra.3160s0003, Cagra.3373s0026, Cagra.3468s0001, Cagra.3501s0102, Cagra.3501s0139, Cagra.3517s0008, Cagra.3628s0003, Cagra.3631s0018, Cagra.3706s0012, Cagra.3782s0011, Cagra.3790s0006, Cagra.3849s0001, Cagra.4138s0013,
Cagra.4138s0031, Cagra.4239s0002, Cagra.4268s0012, Cagra.4273s0008, Cagra.4395s0158, Cagra.4610s0001, Cagra.4701s0010, Cagra.4701s0011, Cagra.4909s0037, Cagra.4960s0005, Cagra.5017s0009, Cagra.5180s0004, Cagra.5341s0001, Cagra.5497s0021, Cagra.5647s0049, Cagra.5650s0011, Cagra.5864s0002, Cagra.6159s0002, Cagra.6321s0005, Cagra.6617s0008, Cagra.6745s0007, Cagra.7053s0017, Cagra.7053s0022, Cagra.7874s0001, Cagra.8586s0005,
Cagra.8996s0015, Cagra.9536s0023

Regulon: Cagra.0534s0046 targets
